Ligand: NRG4
Organism: Pan troglodytes

Receptors in cell-cell communication lists:
1. ERBB4: listed by ConnectomeDB2025; inferred from the human pair; PMID 10348342